MapMan bin: Nucleotide metabolism > purines > extracellular ATP > adenine uptake transporter (AZG)
Species: Ananas comosus
Database: MapMan bin assignment (PLAZA 5.0)
Identifier: 6.1.6.5
Parent bin: Nucleotide metabolism > purines > extracellular ATP

Genes assigned to this bin (3):
- LOC109708359 (adenine/guanine permease AZG1-like)
- LOC109722877 (adenine/guanine permease AZG2)
- LOC109723711 (adenine/guanine permease AZG1)
